A KEGG organism pathway
Organism: Poecilia latipinna (sailfin molly) (Eukaryotes > Animals > Fishes > other Teleostei)
The steps and any description are KEGG's general ones. This genome's genes are matched to them by orthology.

## Reaction sequence 1
1) Lactosylceramide => GM3. CMP-N-acetylneuraminate + Lactosylceramide <=> CMP + GM3 (R05937, EC 2.4.3.9). Catalysed by lactosylceramide alpha-2,3-sialyltransferase (sialyltransferase 9): st3gal5 (106934612).
2) GM3 => GD3. CMP-N-acetylneuraminate + GM3 <=> CMP + GD3 (R05940, EC 2.4.3.8). Catalysed by alpha-N-acetylneuraminate alpha-2,8-sialyltransferase (sialyltransferase 8A): 106961373, st8sia1 (106961377).
3) GD3 => GT3. CMP-N-acetylneuraminate + GD3 <=> CMP + GT3 (R05947, EC 2.4.3.8). Catalysed by alpha-N-acetyl-neuraminate alpha-2,8-sialyltransferase (sialyltransferase 8E): st8sia5 (106963325); alpha-N-acetylneuraminate alpha-2,8-sialyltransferase (sialyltransferase 8A): 106961373, st8sia1.

## Further reactions
Lactosylceramide => GA2. UDP-N-acetyl-D-galactosamine + Lactosylceramide <=> UDP + GA2 (R05938, EC 2.4.1.92). Catalysed by (N-Acetylneuraminyl)-galactosylglucosylceramide N-acetylgalactosaminyltransferase: 106939363, 106941044, 106950804.
GA2 => Asialo-GM1. UDP-D-galactose + GA2 <=> UDP + Asialo-GM1 (R05956, EC 2.4.1.62). Catalysed by ganglioside galactosyltransferase: b3galt4 (106934922).
Asialo-GM1 => GM1b. CMP-N-acetylneuraminate + Asialo-GM1 <=> CMP + GM1b (R05957, EC 2.4.3.2). Catalysed by beta-galactoside alpha-2,3-sialyltransferase (sialyltransferase 4A): 106941301, 106960745; beta-galactoside alpha-2,3-sialyltransferase (sialyltransferase 4B): st3gal2 (106946284).
GM1b => GD1c. CMP-N-acetylneuraminate + GM1b <=> CMP + GD1c (R05958). Catalysed by alpha-N-acetyl-neuraminate alpha-2,8-sialyltransferase (sialyltransferase 8E): st8sia5.
GM1b => GD1a. CMP-N-acetylneuraminate + GM1b <=> CMP + GD1a (R05959, EC 2.4.3.7). Catalysed by N-acetylgalactosaminide alpha-2,6-sialyltransferase (sialyltransferase 7C): st6galnac3 (106953151); N-acetylgalactosaminide alpha-2,6-sialyltransferase (sialyltransferase 7D): st6galnac4 (106964897); N-acetylgalactosaminide alpha-2,6-sialyltransferase (sialyltransferase 7E): st6galnac5a (106953149), st6galnac5b (106963673); N-acetylgalactosaminide alpha-2,6-sialyltransferase (sialyltransferase 7F): st6galnac6 (106964902).
GM3 => GM2. UDP-N-acetyl-D-galactosamine + GM3 <=> UDP + GM2 (R05939, EC 2.4.1.92). Catalysed by (N-Acetylneuraminyl)-galactosylglucosylceramide N-acetylgalactosaminyltransferase: 106939363, 106941044, 106950804.
GM2 => GM1. UDP-D-galactose + GM2 <=> UDP + GM1 (R05941, EC 2.4.1.62). Catalysed by ganglioside galactosyltransferase: b3galt4.
GM1 => GD1a. CMP-N-acetylneuraminate + GM1 <=> CMP + GD1a (R05942, EC 2.4.3.2). Catalysed by beta-galactoside alpha-2,3-sialyltransferase (sialyltransferase 4A): 106941301, 106960745; beta-galactoside alpha-2,3-sialyltransferase (sialyltransferase 4B): st3gal2.
GD1a => GT1a. CMP-N-acetylneuraminate + GD1a <=> CMP + GT1a (R05943, EC 2.4.3.-). Catalysed by alpha-N-acetyl-neuraminate alpha-2,8-sialyltransferase (sialyltransferase 8E): st8sia5.
GD1a => GT1aalpha. CMP-N-acetylneuraminate + GD1a <=> CMP + GT1aalpha (R05945). Catalysed by N-acetylgalactosaminide alpha-2,6-sialyltransferase (sialyltransferase 7F): st6galnac6.
GM1 => GM2. GM1 + H2O <=> GM2 + D-Galactose (R06010, EC 3.2.1.23). Catalysed by beta-galactosidase: 106948228, 106949603.
GM2 => GM3. GM2 + H2O <=> GM3 + N-Acetyl-D-galactosamine (R06004, EC 3.2.1.52). Catalysed by hexosaminidase: hexb (106954224), hexa (106959479).
GD3 => GD2. UDP-N-acetyl-D-galactosamine + GD3 <=> UDP + GD2 (R05946, EC 2.4.1.92). Catalysed by (N-Acetylneuraminyl)-galactosylglucosylceramide N-acetylgalactosaminyltransferase: 106939363, 106941044, 106950804.
GD2 => GD1b. UDP-D-galactose + GD2 <=> UDP + GD1b (R05948, EC 2.4.1.62). Catalysed by ganglioside galactosyltransferase: b3galt4.
GD1b => GT1b. CMP-N-acetylneuraminate + GD1b <=> CMP + GT1b (R05949, EC 2.4.3.2). Catalysed by beta-galactoside alpha-2,3-sialyltransferase (sialyltransferase 4A): 106941301, 106960745; beta-galactoside alpha-2,3-sialyltransferase (sialyltransferase 4B): st3gal2.
GT1b => GQ1b. CMP-N-acetylneuraminate + GT1b <=> CMP + GQ1b (R05950, EC 2.4.99.-). Catalysed by alpha-N-acetyl-neuraminate alpha-2,8-sialyltransferase (sialyltransferase 8E): st8sia5.
GT1b => GQ1balpha. CMP-N-acetylneuraminate + GT1b <=> CMP + GQ1balpha (R05951). Catalysed by N-acetylgalactosaminide alpha-2,6-sialyltransferase (sialyltransferase 7F): st6galnac6.
GT3 => GT2. UDP-N-acetyl-D-galactosamine + GT3 <=> UDP + GT2 (R05952, EC 2.4.1.92). Catalysed by (N-Acetylneuraminyl)-galactosylglucosylceramide N-acetylgalactosaminyltransferase: 106939363, 106941044, 106950804.
GT2 => GT1c. UDP-D-galactose + GT2 <=> UDP + GT1c (R05953, EC 2.4.1.62). Catalysed by ganglioside galactosyltransferase: b3galt4.

## Other genes on the map
slc33a1 (106935512): acetyl-coenzyme A transporter 1 [K03372; EC 2.3.1.-]

Name of this pathway: Glycosphingolipid biosynthesis - ganglio series - Poecilia latipinna (sailfin molly)
KEGG pathway plai00604
Class: Metabolism > Glycan biosynthesis and metabolism

## Modules complete in this genome
Glycosphingolipid biosynthesis, ganglio series, LacCer => GT3 (M00069)
